Gut microbiome atlas model msp_1823: Reactions with no subsystem (part 3 of 3)
Organism: unclassified Sutterella (metagenomic species pangenome msp_1823)
447 reactions.

- NADH + H+ + trans-octadec-2-enoyl-[acyl-carrier protein] → NAD + Octadecanoyl-ACP in the cytosol. enoyl-[acyl-carrier-protein] reductase (NADH) (n-C18:0) (EC 1.3.1.9), no gene assigned.
- Octadecanoyl-ACP + 1-octadecanoyl-sn-glycerol 3-phosphate → ACP + 1,2-dioctadecanoyl-sn-glycerol 3-phosphate in the cytosol. 1-octadecanoyl-sn-glycerol 3-phosphate O-acyltransferase (n-C18:0) (EC 2.3.1.51), no gene assigned.
- NADPH + H+ + trans-octadec-2-enoyl-[acyl-carrier protein] → NADP + Octadecanoyl-ACP in the cytosol. enoyl-[acyl-carrier-protein] reductase (NADPH) (n-C18:0) (EC 1.3.1.10), no gene assigned.
- NADH + H+ + trans-3-cis-11-vacceoyl-[acyl-carrier protein] → NAD + Octadecenoyl-ACP in the cytosol. enoyl-[acyl-carrier-protein] reductase (NADH) (n-C18:1) (EC 1.3.1.9), no gene assigned.
- NADPH + H+ + trans-3-cis-11-vacceoyl-[acyl-carrier protein] → NADP + Octadecenoyl-ACP in the cytosol. enoyl-[acyl-carrier-protein] reductase (NADPH) (n-C18:1) (EC 1.3.1.10), no gene assigned.
- ATP + CoA + H+ + Decanoate → PPi + AMP + Decanoyl-CoA in the cytosol. fatty-acid-CoA ligase (decanoate transport via vectoral Co-A coupling) (EC 6.2.1.3), no gene assigned.
- ATP + CoA + H+ + Hexanoate → PPi + AMP + Hexanoyl-CoA in the cytosol. fatty-acid-CoA ligase (hexanoate transport via vectoral Co-A coupling) (EC 6.2.1.3), no gene assigned.
- ATP + CoA + H+ + octanoate → PPi + AMP + Octanoyl-CoA in the cytosol. fatty-acid-CoA ligase (octanoate transport via vectoral Co-A coupling) (EC 6.2.1.3), no gene assigned.
- H2O + Glycerophosphoserine → L-Serine + Glycerol-3-phosphate in the cytosol. Glycerophosphodiester phosphodiesterase (Glycerophosphoserine) (EC 3.1.4.46), no gene assigned.
- L-Serine + CDP-diacylglycerol → CMP + phosphatidylserine (Ecoli) in the cytosol. Phosphatidylserine syntase (Ecoli) (EC 2.7.8.8), no gene assigned.
- H+ + phosphatidylserine (Ecoli) → CO2 + Phosphatidylethanolamine (Ecoli) in the cytosol. Phosphatidylserine decarboxylase (Ecoli) (EC 4.1.1.65), no gene assigned.
- H2O + 1-dodecanoyl-sn-glycerol 3-phosphate → H+ + Glycerol-3-phosphate + ddca in the cytosol. Lysophospholipase L1 (2-acylglycerophosphotidate, n-C12:0) (periplasm) (EC 3.1.1.5), no gene assigned.
- ATP + CoA + H+ + ddca → PPi + AMP + Lauroyl-CoA in the cytosol. fatty-acid-CoA ligase (dodecanoate transport via vectoral Co-A coupling) (EC 6.2.1.3), no gene assigned.
- H2O + 1-tetradecanoyl-sn-glycerol 3-phosphate → H+ + Glycerol-3-phosphate + Myristic acid in the cytosol. Lysophospholipase L1 (2-acylglycerophosphotidate, n-C14:0) (periplasm) (EC 3.1.1.5), no gene assigned.
- H2O + 1-tetradec-7-enoyl-sn-glycerol 3-phosphate → H+ + Glycerol-3-phosphate + tetradecenoate in the cytosol. Lysophospholipase L1 (2-acylglycerophosphotidate, n-C14:1) (periplasm) (EC 3.1.1.5), no gene assigned.
- ATP + CoA + H+ + tetradecenoate → PPi + AMP + Tetradecenoyl-CoA in the cytosol. fatty-acid-CoA ligase (tetradecenoate transport via vectoral Co-A coupling) (EC 6.2.1.3), no gene assigned.
- Tetradecenoyl-CoA ⇌ (2E)-Tetradecenoyl-CoA in the cytosol. tetradecenoyl-coa cis-trans isomerization (EC 5.3.3.8), no gene assigned.
- H2O + 1-hexadecanoyl-sn-glycerol 3-phosphate → H+ + Glycerol-3-phosphate + Palmitate in the cytosol. Lysophospholipase L1 (2-acylglycerophosphotidate, n-C16:0) (periplasm) (EC 3.1.1.5), no gene assigned.
- H2O + 1-hexadec-9-enoyl-sn-glycerol 3-phosphate → H+ + Glycerol-3-phosphate + hexadecenoate in the cytosol. Lysophospholipase L1 (2-acylglycerophosphotidate, n-C16:1) (periplasm) (EC 3.1.1.5), no gene assigned.
- H2O + 1-octadecanoyl-sn-glycerol 3-phosphate → H+ + Glycerol-3-phosphate + ocdca in the cytosol. Lysophospholipase L1 (2-acylglycerophosphotidate, n-C18:0) (periplasm) (EC 3.1.1.5), no gene assigned.
- H2O + 1-octadec-11-enoyl-sn-glycerol 3-phosphate → H+ + Glycerol-3-phosphate + octadecenoate in the cytosol. Lysophospholipase L1 (2-acylglycerophosphotidate, n-C18:1) (periplasm) (EC 3.1.1.5), no gene assigned.
- H2O + 1-Acyl-sn-glycero-3-phosphoethanolamine dodecanoyl → H+ + Glycerophosphoethanolamine + ddca in the cytosol. Lysophospholipase L1 (2-acylglycerophosphoethanolamine, n-C12:0) (periplasm) (EC 3.1.1.5), no gene assigned.
- H2O + 1-Acyl-sn-glycero-3-phosphoethanolamine tetradecanoyl → H+ + Glycerophosphoethanolamine + Myristic acid in the cytosol. Lysophospholipase L1 (2-acylglycerophosphoethanolamine, n-C14:0) (periplasm) (EC 3.1.1.5), no gene assigned.
- H2O + 1-Acyl-sn-glycero-3-phosphoethanolamine tetradec-7-enoyl → H+ + Glycerophosphoethanolamine + tetradecenoate in the cytosol. Lysophospholipase L1 (2-acylglycerophosphoethanolamine, n-C14:1) (periplasm) (EC 3.1.1.5), no gene assigned.
- H2O + 1-Acyl-sn-glycero-3-phosphoethanolamine hexadecanoyl → H+ + Palmitate + Glycerophosphoethanolamine in the cytosol. Lysophospholipase L1 (2-acylglycerophosphoethanolamine, n-C16:0) (periplasm) (EC 3.1.1.5), no gene assigned.
- H2O + 1-Acyl-sn-glycero-3-phosphoethanolamine hexadec-9-enoyl → H+ + Glycerophosphoethanolamine + hexadecenoate in the cytosol. Lysophospholipase L1 (2-acylglycerophosphoethanolamine, n-C16:1) (periplasm) (EC 3.1.1.5), no gene assigned.
- H2O + H+ + L-2-Lysophosphatidylethanolamine → Glycerophosphoethanolamine + ocdca in the cytosol. Lysophospholipase L1 (2-acylglycerophosphoethanolamine, n-C18:0) (periplasm) (EC 3.1.1.5), no gene assigned.
- H2O + L-2-Lysophosphatidylethanolamine → H+ + Glycerophosphoethanolamine + octadecenoate in the cytosol. Lysophospholipase L1 (2-acylglycerophosphoethanolamine, n-C18:1) (periplasm) (EC 3.1.1.5), no gene assigned.
- H2O + 1-Acyl-sn-glycero-3-phosphoglycerol dodecanoyl → H+ + ddca + Glycerophosphoglycerol in the cytosol. Lysophospholipase L1 (2-acylglycerophosphoglycerol, n-C12:0) (periplasm) (EC 3.1.1.5), no gene assigned.
- H2O + Glycerophosphoglycerol → Glycerol-3-phosphate + Glycerol in the cytosol. Glycerophosphodiester phosphodiesterase (Glycerophosphoglycerol) (EC 3.1.4.46), no gene assigned.
- H2O + 1-Acyl-sn-glycero-3-phosphoglycerol tetradecanoyl → H+ + Glycerophosphoglycerol + Myristic acid in the cytosol. Lysophospholipase L1 (2-acylglycerophosphoglycerol, n-C14:0) (periplasm) (EC 3.1.1.5), no gene assigned.
- H2O + 1-Acyl-sn-glycero-3-phosphoglycerol tetradec-7-enoyl → H+ + Glycerophosphoglycerol + tetradecenoate in the cytosol. Lysophospholipase L1 (2-acylglycerophosphoglycerol, n-C14:1) (periplasm) (EC 3.1.1.5), no gene assigned.
- H2O + 1-Acyl-sn-glycero-3-phosphoglycerol hexadecanoyl → H+ + Palmitate + Glycerophosphoglycerol in the cytosol. Lysophospholipase L1 (2-acylglycerophosphoglycerol, n-C16:0) (periplasm) (EC 3.1.1.5), no gene assigned.
- H2O + 1-Acyl-sn-glycero-3-phosphoglycerol hexadec-9-enoyl → H+ + Glycerophosphoglycerol + hexadecenoate in the cytosol. Lysophospholipase L1 (2-acylglycerophosphoglycerol, n-C16:1) (periplasm) (EC 3.1.1.5), no gene assigned.
- H2O + 1-Acyl-sn-glycero-3-phosphoglycerol octadecanoyl → H+ + ocdca + Glycerophosphoglycerol in the cytosol. Lysophospholipase L1 (2-acylglycerophosphoglycerol, n-C18:0) (periplasm) (EC 3.1.1.5), no gene assigned.
- H2O + 1-Acyl-sn-glycero-3-phosphoglycerol octadec-11-enoyl → H+ + Glycerophosphoglycerol + octadecenoate in the cytosol. Lysophospholipase L1 (2-acylglycerophosphoglycerol, n-C18:1) (periplasm) (EC 3.1.1.5), no gene assigned.
- H2O + 2-dodecanoyl-sn-glycerol 3-phosphate → H+ + Glycerol-3-phosphate + ddca in the cytosol. Lysophospholipase L2 (2-acylglycerophosphotidate, n-C12:0) (EC 3.1.1.5), no gene assigned.
- H2O + 2-tetradecanoyl-sn-glycerol 3-phosphate → H+ + Glycerol-3-phosphate + Myristic acid in the cytosol. Lysophospholipase L2 (2-acylglycerophosphotidate, n-C14:0) (EC 3.1.1.5), no gene assigned.
- H2O + 2-tetradec-7-enoyl-sn-glycerol 3-phosphate → H+ + Glycerol-3-phosphate + tetradecenoate in the cytosol. Lysophospholipase L2 (2-acylglycerophosphotidate, n-C14:1) (EC 3.1.1.5), no gene assigned.
- H2O + 2-hexadecanoyl-sn-glycerol 3-phosphate → H+ + Glycerol-3-phosphate + Palmitate in the cytosol. Lysophospholipase L2 (2-acylglycerophosphotidate, n-C16:0) (EC 3.1.1.5), no gene assigned.
- H2O + 2-hexadec-9-enoyl-sn-glycerol 3-phosphate → H+ + Glycerol-3-phosphate + hexadecenoate in the cytosol. Lysophospholipase L2 (2-acylglycerophosphotidate, n-C16:1) (EC 3.1.1.5), no gene assigned.
- H2O + 2-octadecanoyl-sn-glycerol 3-phosphate → H+ + Glycerol-3-phosphate + ocdca in the cytosol. Lysophospholipase L2 (2-acylglycerophosphotidate, n-C18:0) (EC 3.1.1.5), no gene assigned.
- H2O + 2-octadec-11-enoyl-sn-glycerol 3-phosphate → H+ + Glycerol-3-phosphate + octadecenoate in the cytosol. Lysophospholipase L2 (2-acylglycerophosphotidate, n-C18:1) (EC 3.1.1.5), no gene assigned.
- H2O + 2-Acyl-sn-glycero-3-phosphoethanolamine dodecanoyl → H+ + Glycerophosphoethanolamine + ddca in the cytosol. Lysophospholipase L2 (2-acylglycerophosphoethanolamine, n-C12:0) (EC 3.1.1.5), no gene assigned.
- H2O + 2-Acyl-sn-glycero-3-phosphoethanolamine tetradecanoyl → H+ + Glycerophosphoethanolamine + Myristic acid in the cytosol. Lysophospholipase L2 (2-acylglycerophosphoethanolamine, n-C14:0) (EC 3.1.1.5), no gene assigned.
- H2O + 2-Acyl-sn-glycero-3-phosphoethanolamine tetradec-7-enoyl → H+ + Glycerophosphoethanolamine + tetradecenoate in the cytosol. Lysophospholipase L2 (2-acylglycerophosphoethanolamine, n-C14:1) (EC 3.1.1.5), no gene assigned.
- H2O + 2-Acyl-sn-glycero-3-phosphoethanolamine (n-C16:0) → H+ + Palmitate + Glycerophosphoethanolamine in the cytosol. Lysophospholipase L2 (2-acylglycerophosphoethanolamine, n-C16:0) (EC 3.1.1.5), no gene assigned.
- H2O + 2-Acyl-sn-glycero-3-phosphoethanolamine hexadec-9-enoyl → H+ + Glycerophosphoethanolamine + hexadecenoate in the cytosol. Lysophospholipase L2 (2-acylglycerophosphoethanolamine, n-C16:1) (EC 3.1.1.5), no gene assigned.
- H2O + 2-Acyl-sn-glycero-3-phosphoethanolamine (n-C18:0) → H+ + Glycerophosphoethanolamine + ocdca in the cytosol. Lysophospholipase L2 (2-acylglycerophosphoethanolamine, n-C18:0) (EC 3.1.1.5), no gene assigned.
- H2O + 2-Acyl-sn-glycero-3-phosphoethanolamine octadec-11-enoyl → H+ + Glycerophosphoethanolamine + octadecenoate in the cytosol. Lysophospholipase L2 (2-acylglycerophosphoethanolamine, n-C18:1) (EC 3.1.1.5), no gene assigned.
- H2O + 2-Acyl-sn-glycero-3-phosphoglycerol dodecanoyl → H+ + ddca + Glycerophosphoglycerol in the cytosol. Lysophospholipase L2 (2-acylglycerophosphoglycerol, n-C12:0) (EC 3.1.1.5), no gene assigned.
- H2O + 2-Acyl-sn-glycero-3-phosphoglycerol tetradecanoyl → H+ + Glycerophosphoglycerol + Myristic acid in the cytosol. Lysophospholipase L2 (2-acylglycerophosphoglycerol, n-C14:0) (EC 3.1.1.5), no gene assigned.
- H2O + 2-Acyl-sn-glycero-3-phosphoglycerol tetradec-7-enoyl → H+ + Glycerophosphoglycerol + tetradecenoate in the cytosol. Lysophospholipase L2 (2-acylglycerophosphoglycerol, n-C14:1) (EC 3.1.1.5), no gene assigned.
- H2O + 2-Acyl-sn-glycero-3-phosphoglycerol hexadecanoyl → H+ + Palmitate + Glycerophosphoglycerol in the cytosol. Lysophospholipase L2 (2-acylglycerophosphoglycerol, n-C16:0) (EC 3.1.1.5), no gene assigned.
- H2O + 2-Acyl-sn-glycero-3-phosphoglycerol hexadec-9-enoyl → H+ + Glycerophosphoglycerol + hexadecenoate in the cytosol. Lysophospholipase L2 (2-acylglycerophosphoglycerol, n-C16:1) (EC 3.1.1.5), no gene assigned.
- H2O + 2-Acyl-sn-glycero-3-phosphoglycerol octadecanoyl → H+ + ocdca + Glycerophosphoglycerol in the cytosol. Lysophospholipase L2 (2-acylglycerophosphoglycerol, n-C18:0) (EC 3.1.1.5), no gene assigned.
- H2O + 2-Acyl-sn-glycero-3-phosphoglycerol octadec-11-enoyl → H+ + Glycerophosphoglycerol + octadecenoate in the cytosol. Lysophospholipase L2 (2-acylglycerophosphoglycerol, n-C18:1) (EC 3.1.1.5), no gene assigned.
- ATP + L-Lysine + H+ + tRNA(Lys) → PPi + AMP + L-Lysine-tRNA (Lys) in the cytosol. Lysyl-tRNA synthetase (EC 6.1.1.6), no gene assigned.
- H2O + two disacharide linked murein units, pentapeptide crosslinked tetrapeptide (A2pm->D-ala) (middle of chain) ⇌ Ala-Ala + two disacharide linked murein units, tripeptide crosslinked tetrapeptide (A2pm->D-ala) (middle of chain) in the cytosol. murein L,D-carboxypeptidase (murein5px4p) (periplasm) (EC 3.4.17.13), no gene assigned.
- H2O + two linked disacharide pentapeptide murein units (uncrosslinked, middle of chain) ⇌ Ala-Ala + two linked disacharide pentapeptide and tripeptide murein units (uncrosslinked, middle of chain) in the cytosol. murein L,D-carboxypeptidase (murein5p5p) (periplasm) (EC 3.4.17.13), no gene assigned.
- H2O + two disacharide linked murein units, pentapeptide corsslinked tripeptide (A2pm->A2pm) (middle of chain) ⇌ Ala-Ala + two disacharide linked murein units, tripeptide crosslinked tripeptide (A2pm->A2pm) (middle of chain) in the cytosol. murein L,D-carboxypeptidase (murein5px3p) (periplasm) (EC 3.4.17.13), no gene assigned.
- H2O + dIMP → Phosphate + H+ + Deoxyinosine in the cytosol. 5'-nucleotidase (dIMP) (EC 3.1.3.5), no gene assigned.
- H2O + GTP → H+ + Guanosine + Triphosphate in the cytosol. Nucleoside triphosphate tripolyhydrolase (EC 3.1.5.1), no gene assigned.
- ATP + Phosphate + H+ ⇌ ADP + PPi in the cytosol. polyphosphate kinase (EC 2.7.4.1), no gene assigned.
- H2O + UDP-N-acetylglucosamine → UMP + N-Acetyl-D-glucosamine1-phosphate in the cytosol. UDP-N-acetyl-D-glucosamine pyrophosphohydrolase (periplasm) (EC 3.6.1.45), no gene assigned.
- UTP + N-Acetyl-D-glucosamine1-phosphate ⇌ PPi + UDP-N-acetyl-D-galactosamine in the cytosol. UDP-N-acetylglucosamine diphosphorylase (EC 2.7.7.23), no gene assigned.
- UDP-N-acetyl-D-galactosamine + D-Glucuronyl-N-acetyl-1,3-beta-D-galactosaminylproteoglycan ⇌ UDP + N-Acetyl-beta-D-galactosaminyl-1,4-beta-D-glucuronyl-N-acetyl-1,3- beta-D-galactosaminylproteoglycan in the cytosol. UDP-N-acetyl-D-galactosamine:D-glucuronyl-N-acetyl-1,3-beta-D- (EC 2.4.1.175), no gene assigned.
- H2O + UDP-N-acetyl-D-galactosamine → UMP + N-Acetyl-D-galactosamine 1-phosphate in the cytosol. UDP-N-acetyl-D-galactosamine pyrophosphohydrolase (periplasm) (EC 3.6.1.45), no gene assigned.
- ATP + N-Acetyl-D-glucosamine ⇌ ADP + N-Acetyl-D-glucosamine1-phosphate in the cytosol. ATP:N-acetyl-D-glucosamine 1-phosphotransferase (EC 2.7.1.162), no gene assigned.
- H2O + UDP-galactose → UMP + D-Galactose 1-phosphate in the cytosol. UDPgalactose pyrophosphohydrolase (EC 3.6.1.45), no gene assigned.
- H2O + UDPglucuronate → UMP + D-Glucuronate 1-phosphate in the cytosol. UDP-D-glucuronate pyrophosphohydrolase (periplasm) (EC 3.6.1.45), no gene assigned.
- NADH + L-Glutamyl 5-phosphate ⇌ NAD + Phosphate + L-Glutamate5-semialdehyde in the cytosol. glutamate-5-semialdehyde dehydrogenase (EC 1.2.1.41), no gene assigned.
- ATP + CoA + H+ + hexacosanoate → PPi + AMP + Hexacosanoyl-CoA in the cytosol. fatty-acid--CoA ligase (n-C26:0), peroxisomal (EC 6.2.1.3), no gene assigned.
- ATP + CoA + H+ + tetracosanoate → PPi + AMP + Lignoceroyl-CoA in the cytosol. fatty-acid--CoA ligase (n-C24:0), peroxisomal (EC 6.2.1.3), no gene assigned.
- ATP + CoA + H+ + octadecynoate → PPi + AMP + Octadecynoyl-CoA in the cytosol. fatty-acid--CoA ligase (octadecynoate) (EC 6.2.1.3), no gene assigned.
- S + Dethiobiotin → 2 H+ + BIOT in the cytosol. biotin synthase (EC 2.8.1.6), no gene assigned.
- GTP + Mevalonic acid → GDP + 5-phosphomevalonate in the cytosol. mevalonate kinase (gtp) (EC 2.7.1.36), no gene assigned.
- AIR → Phosphate + Glycolaldehyde + Toxopyrimidine in the cytosol. 4-amino-5-hydroxymethyl-2-methylpyrimidine synthetase, no gene assigned.
- 2,3-Dihydroxy-3-methylvalerate → H2O + (R)-2-Oxo-3-methylpentanoate in the cytosol. dihydroxy-acid dehydratase (2,3-dihydroxy-3-methylpentanoate) (EC 4.2.1.9), no gene assigned.
- 2 H2O + Arabinan ⇌ 3 L-Arabinose in the cytosol. alpha-N-arabinofuranosidase (EC 3.2.1.55), no gene assigned.
- H2O + CMP + H+ → NH3 + UMP in the cytosol. dCMP deaminase (CMP) (EC 3.5.4.12), no gene assigned.
- NAD + GTP → NADP + GDP in the cytosol. NAD kinase (GTP) (EC 2.7.1.23), no gene assigned.
- NAD + dGTP → NADP + dGDP in the cytosol. NAD kinase (dGTP) (EC 2.7.1.23), no gene assigned.
- H+ + 3-Phosphoglycerate + dGTP ⇌ 1,3-Bisphospho-D-glycerate + dGDP in the cytosol. rxn90002 (EC 2.7.2.3), no gene assigned.
- H2O + 1,3-Bisphospho-D-glycerate → Phosphate + 2 H+ + 3-Phosphoglycerate in the cytosol. 3-Phospho-D-glyceroyl phosphate phosphohydrolase (EC 3.6.1.7), no gene assigned.
- H+ + dATP + 3-Phosphoglycerate ⇌ dADP + 1,3-Bisphospho-D-glycerate in the cytosol. rxn90003 (EC 2.7.2.3), no gene assigned.
- NAD + TTP → NADP + dTDP in the cytosol. NAD kinase (dTTP) (EC 2.7.1.23), no gene assigned.
- 3 H2O + 2,3-diketo5-methylthio-1-phosphopentane → Phosphate + Formate + 7 H+ + 4-methylthio 2-oxobutyrate in the cytosol. 2,3-diketo-5-methylthio-1-phosphopentane degradation reaction, no gene assigned.
- H2O + Phosphatidylglycerophosphate → Phosphate + H+ + Phospatidylglycerol (Ecoli) in the cytosol. Phosphatidylglycerol phosphate phosphatase (Ecoli) (EC 3.1.3.27), no gene assigned.
- 45 CDPglycerol + N-Acetyl-beta-D-mannosaminyl-1,4-N-acetyl-D- glucosaminyldiphosphoundecaprenol → 45 CMP + Prenol-45n teichoic acid in the cytosol. CDP-glycerol:poly(glycerophosphate) glycerophosphotransferase (EC 2.7.8.12), no gene assigned.
- 45 UDP-glucose + Prenol-45n teichoic acid → 45 UDP + Prenol-45n teichoic acid-glucose substituted in the cytosol. Poly(glycerol-phosphate) alpha-glucosyltransferase (EC 2.4.1.52), no gene assigned.
- Palmitoyl-CoA + 1-hexadecanoyl-sn-glycerol 3-phosphate → CoA + 1,2-dihexadecanoyl-sn-glycerol 3-phosphate in the cytosol. palmitoyl-1-acylglycerol-3-phosphate O-acyltransferase (EC 2.3.1.51), no gene assigned.
- Myristoyl-CoA + 1-tetradecanoyl-sn-glycerol 3-phosphate → CoA + 1,2-ditetradecanoyl-sn-glycerol 3-phosphate in the cytosol. myristoyl-1-acylglycerol-3-phosphate O-acyltransferase (EC 2.3.1.51), no gene assigned.
- CO2 + Diisoheptadecanoylphosphatidylethanolamine → 2 H+ + Diisoheptadecanoylphosphatidylserine in the cytosol. isoheptadecanoyl-phosphatidylserine decarboxylase (EC 4.1.1.65), no gene assigned.
- CO2 + Dianteisoheptadecanoylphosphatidylethanolamine → 2 H+ + Dianteisoheptadecanoylphosphatidylserine in the cytosol. anteisoheptadecanoyl-phosphatidylserine decarboxylase (EC 4.1.1.65), no gene assigned.
- CO2 + Diisotetradecanoylphosphatidylethanolamine → 2 H+ + Diisotetradecanoylphosphatidylserine in the cytosol. isotetradecanoyl-phosphatidylserine decarboxylase (EC 4.1.1.65), no gene assigned.
- CO2 + Diisopentadecanoylphosphatidylethanolamine → 2 H+ + Diisopentadecanoylphosphatidylserine in the cytosol. isopentadecanoyl-phosphatidylserine decarboxylase (EC 4.1.1.65), no gene assigned.
- CO2 + Dianteisopentadecanoylphosphatidylethanolamine → 2 H+ + Dianteisopentadecanoylphosphatidylserine in the cytosol. anteisopentadecanoyl-phosphatidylserine decarboxylase (EC 4.1.1.65), no gene assigned.
- CO2 + Diisohexadecanoylphosphatidylethanolamine → 2 H+ + Diisohexadecanoylphosphatidylserine in the cytosol. isohexadecanoyl-phosphatidylserine decarboxylase (EC 4.1.1.65), no gene assigned.
- ATP + 1,2-Diisoheptadecanoyl-sn-glycerol → ADP + 1,2-diisoheptadecanoyl-sn-glycerol 3-phosphate in the cytosol. isoheptadecanoyl-Diacylglycerol kinase (EC 2.7.1.107), no gene assigned.
- ATP + 1,2-Dianteisoheptadecanoyl-sn-glycerol → ADP + 1,2-dianteisoheptadecanoyl-sn-glycerol 3-phosphate in the cytosol. anteisoheptadecanoyl-Diacylglycerol kinase (EC 2.7.1.107), no gene assigned.
- ATP + 1,2-Diisotetradecanoyl-sn-glycerol → ADP + 1,2-diisotetradecanoyl-sn-glycerol 3-phosphate in the cytosol. isotetradecanoyl-Diacylglycerol kinase (EC 2.7.1.107), no gene assigned.
- ATP + 1,2-Diisopentadecanoyl-sn-glycerol → ADP + 1,2-diisopentadecanoyl-sn-glycerol 3-phosphate in the cytosol. isopentadecanoyl-Diacylglycerol kinase (EC 2.7.1.107), no gene assigned.
- ATP + 1,2-Dianteisopentadecanoyl-sn-glycerol → ADP + 1,2-dianteisopentadecanoyl-sn-glycerol 3-phosphate in the cytosol. anteisopentadecanoyl-Diacylglycerol kinase (EC 2.7.1.107), no gene assigned.
- ATP + 1,2-Diisohexadecanoyl-sn-glycerol → ADP + 1,2-diisohexadecanoyl-sn-glycerol 3-phosphate in the cytosol. isohexadecanoyl-Diacylglycerol kinase (EC 2.7.1.107), no gene assigned.
- 24 CDPglycerol + Diglucosyl-1,2 dipalmitoylglycerol → 24 CMP + Palmitoyllipoteichoic acid (n=24), linked, unsubstituted in the cytosol. palmitoyl-lipoteichoic acid synthesis (n=24), linked, unsubstituted (EC 2.7.8.12), no gene assigned.
- 24 UDP-glucose + Palmitoyllipoteichoic acid (n=24), linked, unsubstituted → 24 UDP + Palmitoyllipoteichoic acid (n=24), linked, glucose substituted in the cytosol. palmitoyl-lipoteichoic acid synthesis (n=24), linked, glucose substituted (EC 2.4.1.52), no gene assigned.
- 24 CDPglycerol + Diglucosyl-1,2 dimyristoylglycerol → 24 CMP + Myristoyllipoteichoic acid (n=24), linked, unsubstituted in the cytosol. myristoyl-lipoteichoic acid synthesis (n=24), linked, unsubstituted (EC 2.7.8.12), no gene assigned.
- 24 UDP-glucose + Myristoyllipoteichoic acid (n=24), linked, unsubstituted → 24 UDP + Myristoyllipoteichoic acid (n=24), linked, glucose substituted in the cytosol. myristoyl-lipoteichoic acid synthesis (n=24), linked, glucose substituted (EC 2.4.1.52), no gene assigned.
- 24 CDPglycerol + Diglucosyl-1,2 distearoylglycerol → 24 CMP + Stearoyllipoteichoic acid (n=24), linked, unsubstituted in the cytosol. stearoyl-lipoteichoic acid synthesis (n=24), linked, unsubstituted (EC 2.7.8.12), no gene assigned.
- 24 UDP-glucose + Stearoyllipoteichoic acid (n=24), linked, unsubstituted → 24 UDP + Stearoyllipoteichoic acid (n=24), linked, glucose substituted in the cytosol. stearoyl-lipoteichoic acid synthesis (n=24), linked, glucose substituted (EC 2.4.1.52), no gene assigned.
- 24 CDPglycerol + Diglucosyl-1,2 diisoheptadecanoylglycerol → 24 CMP + Isoheptadecanoyllipoteichoic acid (n=24), linked, unsubstituted in the cytosol. isoheptadecanoyl-lipoteichoic acid synthesis (n=24), linked, unsubstituted (EC 2.7.8.12), no gene assigned.
- 24 UDP-glucose + Isoheptadecanoyllipoteichoic acid (n=24), linked, unsubstituted → 24 UDP + Isoheptadecanoyllipoteichoic acid (n=24), linked, glucose substituted in the cytosol. isoheptadecanoyl-lipoteichoic acid synthesis (n=24), linked, glucose substituted (EC 2.4.1.52), no gene assigned.
- 24 CDPglycerol + Diglucosyl-1,2 dianteisoheptadecanoylglycerol → 24 CMP + Anteisoheptadecanoyllipoteichoic acid (n=24), linked, unsubstituted in the cytosol. anteisoheptadecanoyl-lipoteichoic acid synthesis (n=24), linked, unsubstituted (EC 2.7.8.12), no gene assigned.
- 24 UDP-glucose + Anteisoheptadecanoyllipoteichoic acid (n=24), linked, unsubstituted → 24 UDP + Anteisoheptadecanoyllipoteichoic acid (n=24), linked, glucose substituted in the cytosol. anteisoheptadecanoyl-lipoteichoic acid synthesis (n=24), linked, glucose substituted (EC 2.4.1.52), no gene assigned.
- 24 CDPglycerol + Diglucosyl-1,2 diisotetradecanoylglycerol → 24 CMP + Isotetradecanoyllipoteichoic acid (n=24), linked, unsubstituted in the cytosol. isotetradecanoyl-lipoteichoic acid synthesis (n=24), linked, unsubstituted (EC 2.7.8.12), no gene assigned.
- 24 UDP-glucose + Isotetradecanoyllipoteichoic acid (n=24), linked, unsubstituted → 24 UDP + Isotetradecanoyllipoteichoic acid (n=24), linked, glucose substituted in the cytosol. isotetradecanoyl-lipoteichoic acid synthesis (n=24), linked, glucose substituted (EC 2.4.1.52), no gene assigned.
- 24 CDPglycerol + Diglucosyl-1,2 diisopentadecanoylglycerol → 24 CMP + Isopentadecanoyllipoteichoic acid (n=24), linked, unsubstituted in the cytosol. isopentadecanoyl-lipoteichoic acid synthesis (n=24), linked, unsubstituted (EC 2.7.8.12), no gene assigned.
- 24 UDP-glucose + Isopentadecanoyllipoteichoic acid (n=24), linked, unsubstituted → 24 UDP + Isopentadecanoyllipoteichoic acid (n=24), linked, glucose substituted in the cytosol. isopentadecanoyl-lipoteichoic acid synthesis (n=24), linked, glucose substituted (EC 2.4.1.52), no gene assigned.
- 24 CDPglycerol + Diglucosyl-1,2 dianteisopentadecanoylglycerol → 24 CMP + Anteisopentadecanoyllipoteichoic acid (n=24), linked, unsubstituted in the cytosol. anteisopentadecanoyl-lipoteichoic acid synthesis (n=24), linked, unsubstituted (EC 2.7.8.12), no gene assigned.
- 24 UDP-glucose + Anteisopentadecanoyllipoteichoic acid (n=24), linked, unsubstituted → 24 UDP + Anteisopentadecanoyllipoteichoic acid (n=24), linked, glucose substituted in the cytosol. anteisopentadecanoyl-lipoteichoic acid synthesis (n=24), linked, glucose substituted (EC 2.4.1.52), no gene assigned.
- 24 CDPglycerol + Diglucosyl-1,2 diisohexadecanoylglycerol → 24 CMP + Isohexadecanoyllipoteichoic acid (n=24), linked, unsubstituted in the cytosol. isohexadecanoyl-lipoteichoic acid synthesis (n=24), linked, unsubstituted (EC 2.7.8.12), no gene assigned.
- 24 UDP-glucose + Isohexadecanoyllipoteichoic acid (n=24), linked, unsubstituted → 24 UDP + Isohexadecanoyllipoteichoic acid (n=24), linked, glucose substituted in the cytosol. isohexadecanoyl-lipoteichoic acid synthesis (n=24), linked, glucose substituted (EC 2.4.1.52), no gene assigned.
- S-Adenosyl-L-methionine + tRNA guanine → S-Adenosyl-homocysteine + H+ + tRNA containing N1-methylguanine in the cytosol. S-Adenosyl-L-methionine:tRNA (guanine-N1-)-methyltransferase (EC 2.1.1.31), no gene assigned.
- S-Adenosyl-L-methionine + tRNA guanine → S-Adenosyl-homocysteine + tRNA containing N7-methylguanine in the cytosol. S-Adenosyl-L-methionine:tRNA (guanine-N7-)-methyltransferase (EC 2.1.1.33), no gene assigned.
- H2O + Penicillin G → H+ + Benzylpenicilloic acid in the cytosol. rxn11599 (EC 3.5.2.6), no gene assigned.
- Fe2+ + Protoporphyrin ⇌ Heme + 2 H+ in the cytosol. ferrochelatase, no gene assigned.
- PPi + AICAR ⇌ PRPP + C04051 in the cytosol. adenine phosphoribosyltransferase (EC 2.4.2.7), no gene assigned.
- H2O + Gly-Cys → Glycine + L-Cysteine in the cytosol. Gly-Cys aminopeptidase (EC 3.4.11.2), no gene assigned.
- H2O + Gly-Leu → Glycine + L-Leucine in the cytosol. Gly-Leu aminopeptidase (EC 3.4.11.2), no gene assigned.
- H2O + Gly-Phe → Glycine + L-Phenylalanine in the cytosol. Gly-Phe aminopeptidase (EC 3.4.11.2), no gene assigned.
- H2O + Gly-Tyr → Glycine + L-Tyrosine in the cytosol. Gly-Try aminopeptidase (EC 3.4.11.2), no gene assigned.
- S-Adenosyl-L-methionine + Putrescine → CO2 + 5-Methylthioadenosine + Spermidine in the cytosol. Spermidine synthase, no gene assigned.
- H2O + Crotonyl-CoA ⇌ 3-Hydroxybutyryl-CoA in the cytosol. 3-Hydroxybutyryl-CoA-hydratase, no gene assigned.
- NAD + 3-Hydroxybutyryl-CoA ⇌ NADH + H+ + Acetoacetyl-CoA in the cytosol. 3-Hydroxybutyryl-CoA-reductase, no gene assigned.
- NADP + H+ + ferrodoxin (reduced form 4:2) ⇌ NADPH + ferrodoxin (oxidized form 4:2) in the cytosol. ferredoxin-NADP reductase (EC 1.18.1.2), no gene assigned.
- D-Lactate + Menaquinone 7 → Pyruvate + mql7 in the cytosol. D-lactate dehydrogenase (EC 1.1.2.4), no gene assigned.
- D-Lactate + methylmenaquinone 7 → Pyruvate + methymenaquinol 7 in the cytosol. D-lactate dehydrogenase (EC 1.1.2.4), no gene assigned.
- 2 Undecaprenyl-diphospho-N-acetylmuramoyl--N-acetylglucosamine-L-ala-D-glu-meso-2-6-diaminopimeloyl-D-ala-D-ala → 2 H+ + 2 Bactoprenyl diphosphate + two linked disacharide pentapeptide murein units (uncrosslinked, middle of chain) in the cytosol. Peptidoglycan subunit synthesis, no gene assigned.
- ATP + tRNA uridine + C15812 ⇌ PPi + AMP + C15811 + tRNA containing s2U in the cytosol. [enzyme]-S-sulfanylcysteine:tRNA-uridine sulfurtransferase(ATP-hydrolysing) (EC 2.8.1.4), no gene assigned.
- ATP + Protein tyrosine → ADP + Protein tyrosine phosphate in the cytosol. ATP:[protein]-L-tyrosine O-phosphotransferase (receptor-type) (EC 2.7.10.1, 2.7.10.2, 2.7.12.1, 2.7.12.2), no gene assigned.
- H2O + Protein tyrosine phosphate → Phosphate + H+ + Protein tyrosine in the cytosol. Protein-tyrosine-phosphate phosphohydrolase (EC 3.1.3.48), no gene assigned.
- NADPH + H+ + flavodoxin (oxidized) ⇌ NADP + flavodoxin (reduced) in the cytosol. flavodoxin reductase (NADPH) (EC 1.18.1.2), no gene assigned.
- ATP + flavodoxin (reduced) ⇌ H2O + dATP + flavodoxin (oxidized) in the cytosol. ribonucleoside-triphosphate reductase (ATP) (flavodoxin), no gene assigned.
- CTP + flavodoxin (reduced) ⇌ H2O + dCTP + flavodoxin (oxidized) in the cytosol. ribonucleoside-triphosphate reductase (CTP) (flavodoxin), no gene assigned.